Galactose metabolism in Niastella caeni

Class: Carbohydrate metabolism. Proteins placed by automatic annotation (unreviewed entries).

Member: UDP-glucose 4-epimerase (EC 5.1.3.2). Genes: galE (FAM09_04760, A0A4S8I023)
  UDP-alpha-D-glucose = UDP-alpha-D-galactose [RHEA:22168]
